Acetyl-CoA biosynthesis in Mycobacterium bohemicum

Class: Metabolic intermediate biosynthesis. Proteins placed by automatic annotation (unreviewed entries).

Sub-pathway: acetyl-CoA from acetate
Step 1 of 2: acetate kinase (EC 2.7.2.1). Genes: ackA (AWB93_04285, A0A1X1RCF9)
  acetate + ATP = acetyl phosphate + ADP [RHEA:11352]
Step 2 of 2: phosphate acetyltransferase (EC 2.3.1.8). Genes: AWB93_04290 (A0A1X1RCI8)
  acetyl-CoA + phosphate = acetyl phosphate + CoA [RHEA:19521]
